PpGpp biosynthesis in Bacillus cytotoxicus NVH 391-98

Class: Purine metabolism. Proteins placed by automatic annotation (unreviewed entries).

Sub-pathway: ppGpp from GTP
Step 1 of 2: GTP diphosphokinase (EC 2.7.6.5). Genes: Bcer98_3123 (A7GT89)
  GTP + ATP = guanosine 3'-diphosphate 5'-triphosphate + AMP [RHEA:22088]

Not placed at a step:
Other members. Genes: Bcer98_0914 (A7GM90), Bcer98_3068 (A7GT36)
